Fibp
Organism: Mus musculus (translated from human by orthology)
Evidence: text mining, prediction, high-throughput screens or automatic expansion of pathway diagrams; not curated as such by hand
Identifier: Q8K2D8

Text-mined or predicted regulation:
1. Transcription factors without a cited paper, each regulates transcription of Fibp: Bcl3, Rad21 [ENCODE-proximal]; Ctcf [ENCODE-proximal, PAZAR, DoRothEA confidence D]; E2f4 [ARACNe-GTEx, PAZAR, DoRothEA confidence D]; Elf5, Esr2 [ReMap, DoRothEA confidence D]; Ets1, Foxp1, Tfap2c, Znf263 [PAZAR, DoRothEA confidence D]